Xylogalacturonan biosynthesis

Organism: Triticum urartu
Source: Plant Reactome R-TUR-5655010; GO: xylogalacturonan metabolic process (GO:0010398)

Inferred computationally, by protein orthology, from the curated rice pathway; names of forms and residue numbers follow that pathway's proteins.

Part of: Carbohydrate metabolism

Steps:

Reaction 1: homogalacturonan + UDP-xyl => xylogalacturonan + UDP
Equation: homogalacturonan + UDP-Xyl -> xylogalacturonan + UDP
Location: Golgi lumen
Catalyst: TuG1812G0500000444.01, UDP-xylosyltransferase activity
Where:
  UDP-Xyl = UDP-alpha-D-xylose(2-)

Members (1): TuG1812G0500000444.01